Gluconeogenesis in Candidatus Thiomargarita nelsonii

Class: Carbohydrate biosynthesis. Proteins placed by automatic annotation (unreviewed entries).

Member: pyruvate, water dikinase (EC 2.7.9.2). Genes: THIOM_000011 (A0A176S7T3)
  pyruvate + ATP + H2O = phosphoenolpyruvate + AMP + phosphate + 2 H(+) [RHEA:11364]
Member: phosphoenolpyruvate carboxykinase (ATP) (EC 4.1.1.49). Genes: pckA (PN36_00970, A0A0A6P1U1)
  oxaloacetate + ATP = phosphoenolpyruvate + ADP + CO2 [RHEA:18617]
